Organism: Nonlabens xylanidelens. Proteins placed by automatic annotation (unreviewed entries).

Sub-pathway: 3-deoxy-D-manno-octulosonate from D-ribulose 5-phosphate
Step 2 of 3: 3-deoxy-8-phosphooctulonate synthase (EC 2.5.1.55). Genes: LY01_02711 (A0A2S6IFP2)
  D-arabinose 5-phosphate + phosphoenolpyruvate + H2O = 3-deoxy-alpha-D-manno-2-octulosonate-8-phosphate + phosphate [RHEA:14053]

Pathway: 3-deoxy-D-manno-octulosonate biosynthesis (carbohydrate biosynthesis) in Nonlabens xylanidelens.
